Organism: Thalassococcus halodurans. Proteins placed by automatic annotation (unreviewed entries).

Member: 3-hydroxyisobutyrate dehydrogenase (EC 1.1.1.31). Genes: SAMN04488045_1625 (A0A1H5WWF9)
  3-hydroxy-2-methylpropanoate + NAD(+) = 2-methyl-3-oxopropanoate + NADH + H(+) [RHEA:17681]

Pathway: L-valine degradation (amino-acid degradation) in Thalassococcus halodurans.
